# Cell division > cell cycle organisation > cell cycle control > CYCLIN regulatory protein activities > regulatory protein (CYCP/CYCU)

Organism: Beta vulgaris subsp. vulgaris
Source: MapMan bin assignment (MapMan store resource 534)

Genes assigned to this bin (5):
- bv4_081550_xsis
- bv1_017520_rzoc
- bv7_163150_tchj
- bv1_018480_fjgi
- bv_004440_xdnd

Identifier: 13.2.1.1.7
Parent bin: Cell division > cell cycle organisation > cell cycle control > CYCLIN regulatory protein activities
